# Shigellosis - Pantoea phytobeneficialis
KEGG pathway ppho05131
Organism: Pantoea phytobeneficialis (Prokaryotes > Bacteria > Enterobacteria > Pantoea)
Derived from the reference map by orthology, which does not show that the pathway is active here.
Class: Human Diseases > Infectious disease: bacterial

Genes:
CTZ24_16770: flagellin FliC [K02406]
